MapMan bin: Protein biosynthesis > translation initiation > Pre-Initiation Complex (PIC) module > eIF3 mRNA-to-PIC binding complex
Species: Oryza sativa ssp. indica
Database: MapMan bin assignment (PLAZA 5.0)
Identifier: 17.4.1.3
Parent bin: Protein biosynthesis > translation initiation > Pre-Initiation Complex (PIC) module
Child terms with annotated genes: Protein biosynthesis > translation initiation > Pre-Initiation Complex (PIC) module > eIF3 mRNA-to-PIC binding complex > component eIF3a (1); Protein biosynthesis > translation initiation > Pre-Initiation Complex (PIC) module > eIF3 mRNA-to-PIC binding complex > component eIF3j (1); Protein biosynthesis > translation initiation > Pre-Initiation Complex (PIC) module > eIF3 mRNA-to-PIC binding complex > component eIF3k (1); Protein biosynthesis > translation initiation > Pre-Initiation Complex (PIC) module > eIF3 mRNA-to-PIC binding complex > component eIF3l (2); Protein biosynthesis > translation initiation > Pre-Initiation Complex (PIC) module > eIF3 mRNA-to-PIC binding complex > component eIF3m (1); Protein biosynthesis > translation initiation > Pre-Initiation Complex (PIC) module > eIF3 mRNA-to-PIC binding complex > component eIF3b (1); Protein biosynthesis > translation initiation > Pre-Initiation Complex (PIC) module > eIF3 mRNA-to-PIC binding complex > component eIF3c (2); Protein biosynthesis > translation initiation > Pre-Initiation Complex (PIC) module > eIF3 mRNA-to-PIC binding complex > component eIF3d (1); Protein biosynthesis > translation initiation > Pre-Initiation Complex (PIC) module > eIF3 mRNA-to-PIC binding complex > component eIF3e (3); Protein biosynthesis > translation initiation > Pre-Initiation Complex (PIC) module > eIF3 mRNA-to-PIC binding complex > component eIF3f (1); Protein biosynthesis > translation initiation > Pre-Initiation Complex (PIC) module > eIF3 mRNA-to-PIC binding complex > component eIF3g (1); Protein biosynthesis > translation initiation > Pre-Initiation Complex (PIC) module > eIF3 mRNA-to-PIC binding complex > component eIF3h (1); Protein biosynthesis > translation initiation > Pre-Initiation Complex (PIC) module > eIF3 mRNA-to-PIC binding complex > component eIF3i (2)

Protein biosynthesis > translation initiation > Pre-Initiation Complex (PIC) module > eIF3 mRNA-to-PIC binding complex > component eIF3a (1):
OsR498G0100066400.01

Protein biosynthesis > translation initiation > Pre-Initiation Complex (PIC) module > eIF3 mRNA-to-PIC binding complex > component eIF3j (1):
OsR498G0202870800.01

Protein biosynthesis > translation initiation > Pre-Initiation Complex (PIC) module > eIF3 mRNA-to-PIC binding complex > component eIF3k (1):
- OsR498G0305337200.01

Protein biosynthesis > translation initiation > Pre-Initiation Complex (PIC) module > eIF3 mRNA-to-PIC binding complex > component eIF3l (2):
OsR498G0100473000.01 OsR498G0510071600.01

Protein biosynthesis > translation initiation > Pre-Initiation Complex (PIC) module > eIF3 mRNA-to-PIC binding complex > component eIF3m (1):
- OsR498G0407419600.01

Protein biosynthesis > translation initiation > Pre-Initiation Complex (PIC) module > eIF3 mRNA-to-PIC binding complex > component eIF3b (1):
- OsR498G1019226200.01

Protein biosynthesis > translation initiation > Pre-Initiation Complex (PIC) module > eIF3 mRNA-to-PIC binding complex > component eIF3c (2):
OsR498G0202873700.01, OsR498G0713437900.01

Protein biosynthesis > translation initiation > Pre-Initiation Complex (PIC) module > eIF3 mRNA-to-PIC binding complex > component eIF3d (1):
OsR498G0511356000.01

Protein biosynthesis > translation initiation > Pre-Initiation Complex (PIC) module > eIF3 mRNA-to-PIC binding complex > component eIF3e (3):
OsR498G0714378500.01 OsR498G0713585100.01 OsR498G0713790800.01

Protein biosynthesis > translation initiation > Pre-Initiation Complex (PIC) module > eIF3 mRNA-to-PIC binding complex > component eIF3f (1):
OsR498G0509569200.01

Protein biosynthesis > translation initiation > Pre-Initiation Complex (PIC) module > eIF3 mRNA-to-PIC binding complex > component eIF3g (1):
OsR498G0204910500.01

Protein biosynthesis > translation initiation > Pre-Initiation Complex (PIC) module > eIF3 mRNA-to-PIC binding complex > component eIF3h (1):
OsR498G0408376600.01

Protein biosynthesis > translation initiation > Pre-Initiation Complex (PIC) module > eIF3 mRNA-to-PIC binding complex > component eIF3i (2):
- OsR498G0815730600.01
- OsR498G0510166100.01
